EMBL GEMs Streptosporangium roseum DSM 43021: Cell Envelope Biosynthesis
Organism: Streptosporangium roseum DSM 43021
116 reactions and 58 genes.
The model file names no subsystems; reactions are grouped by the subsystem or pathway that their identifiers have in BiGG, VMH, KEGG or MetaCyc, so a group may be only a fragment of its pathway.

reaction | equation | compartment | EC | gene rule | PMID
3OAR40: 3-oxoacyl-[acyl-carrier-protein] reductase (n-C4:0) | Acetoacetyl-ACP + H+ + Nicotinamide adenine dinucleotide phosphate - reduced <=> (3R)-3-Hydroxyacyl-[acyl-carrier protein] + Nicotinamide adenine dinucleotide phosphate | cytosol | 1.1.1.100 | WP_012888730.1 or WP_012888820.1 or WP_012890791.1 or WP_012894046.1 or WP_043652072.1 | -
3HAD40: 3-hydroxyacyl-[acyl-carrier-protein] dehydratase (n-C4:0) | (3R)-3-Hydroxyacyl-[acyl-carrier protein] => But-2-enoyl-[acyl-carrier protein] + H2O | cytosol | 4.2.1.58 | - | -
EAR40x: Enoyl-[acyl-carrier-protein] reductase (NADH) (n-C4:0) | But-2-enoyl-[acyl-carrier protein] + H+ + Nicotinamide adenine dinucleotide - reduced => Butyryl-ACP (n-C4:0ACP) + Nicotinamide adenine dinucleotide | cytosol | 2.3.1.- | WP_012888792.1 | -
3OAS60: 3-oxoacyl-[acyl-carrier-protein] synthase (n-C6:0) | Butyryl-ACP (n-C4:0ACP) + H+ + Malonyl-[acyl-carrier protein] => 3-Oxohexanoyl-[acyl-carrier protein] + Acyl carrier protein + CO2 | cytosol | 2.3.1.86 | WP_012893486.1 or WP_012895582.1 or WP_012895613.1 | -
3OAR60: 3-oxoacyl-[acyl-carrier-protein] reductase (n-C6:0) | 3-Oxohexanoyl-[acyl-carrier protein] + H+ + Nicotinamide adenine dinucleotide phosphate - reduced <=> (R)-3-Hydroxyhexanoyl-[acyl-carrier protein] + Nicotinamide adenine dinucleotide phosphate | cytosol | 2.3.1.86 | WP_012888730.1 or WP_012888820.1 or WP_012890791.1 or WP_012894046.1 or WP_043652072.1 | -
3HAD60: 3-hydroxyacyl-[acyl-carrier-protein] dehydratase (n-C6:0) | (R)-3-Hydroxyhexanoyl-[acyl-carrier protein] => H2O + Trans-Hex-2-enoyl-[acyl-carrier protein] | cytosol | 4.2.1.59 | - | -
EAR60x: Enoyl-[acyl-carrier-protein] reductase (NADH) (n-C6:0) | H+ + Nicotinamide adenine dinucleotide - reduced + Trans-Hex-2-enoyl-[acyl-carrier protein] => Hexanoyl-ACP (n-C6:0ACP) + Nicotinamide adenine dinucleotide | cytosol | 2.3.1.- | WP_012888792.1 | -
3OAS80: 3-oxoacyl-[acyl-carrier-protein] synthase (n-C8:0) | H+ + Hexanoyl-ACP (n-C6:0ACP) + Malonyl-[acyl-carrier protein] => 3-Oxooctanoyl-[acyl-carrier protein] + Acyl carrier protein + CO2 | cytosol | 2.3.1.86 | WP_012893486.1 or WP_012895582.1 or WP_012895613.1 | -
3OAR80: 3-oxoacyl-[acyl-carrier-protein] reductase (n-C8:0) | 3-Oxooctanoyl-[acyl-carrier protein] + H+ + Nicotinamide adenine dinucleotide phosphate - reduced <=> (R)-3-Hydroxyoctanoyl-[acyl-carrier protein] + Nicotinamide adenine dinucleotide phosphate | cytosol | 2.3.1.86 | WP_012888730.1 or WP_012888820.1 or WP_012890791.1 or WP_012894046.1 or WP_043652072.1 | -
3HAD80: 3-hydroxyacyl-[acyl-carrier-protein] dehydratase (n-C8:0) | (R)-3-Hydroxyoctanoyl-[acyl-carrier protein] => H2O + Trans-Oct-2-enoyl-[acyl-carrier protein] | cytosol | 4.2.1.59 | - | -
EAR80x: Enoyl-[acyl-carrier-protein] reductase (NADH) (n-C8:0) | H+ + Nicotinamide adenine dinucleotide - reduced + Trans-Oct-2-enoyl-[acyl-carrier protein] => Nicotinamide adenine dinucleotide + Octanoyl-ACP (n-C8:0ACP) | cytosol | 2.3.1.- | WP_012888792.1 | -
3OAS100: 3-oxoacyl-[acyl-carrier-protein] synthase (n-C10:0) | H+ + Malonyl-[acyl-carrier protein] + Octanoyl-ACP (n-C8:0ACP) => 3-Oxodecanoyl-[acyl-carrier protein] + Acyl carrier protein + CO2 | cytosol | 2.3.1.86 | WP_012893486.1 or WP_012895582.1 or WP_012895613.1 | -
3OAR100: 3-oxoacyl-[acyl-carrier-protein] reductase (n-C10:0) | 3-Oxodecanoyl-[acyl-carrier protein] + H+ + Nicotinamide adenine dinucleotide phosphate - reduced <=> (R)-3-Hydroxydecanoyl-[acyl-carrier protein] + Nicotinamide adenine dinucleotide phosphate | cytosol | 2.3.1.86 | WP_012888730.1 or WP_012888820.1 or WP_012890791.1 or WP_012894046.1 or WP_043652072.1 | -
3HAD100: 3-hydroxyacyl-[acyl-carrier-protein] dehydratase (n-C10:0) | (R)-3-Hydroxydecanoyl-[acyl-carrier protein] => H2O + Trans-Dec-2-enoyl-[acyl-carrier protein] | cytosol | 4.2.1.59 | - | -
EAR100x: Enoyl-[acyl-carrier-protein] reductase (NADH) (n-C10:0) | H+ + Nicotinamide adenine dinucleotide - reduced + Trans-Dec-2-enoyl-[acyl-carrier protein] => Decanoyl-ACP (n-C10:0ACP) + Nicotinamide adenine dinucleotide | cytosol | 2.3.1.- | WP_012888792.1 | -
3OAS120: 3-oxoacyl-[acyl-carrier-protein] synthase (n-C12:0) | Decanoyl-ACP (n-C10:0ACP) + H+ + Malonyl-[acyl-carrier protein] => 3-Oxododecanoyl-[acyl-carrier protein] + Acyl carrier protein + CO2 | cytosol | 2.3.1.86 | WP_012893486.1 or WP_012895582.1 or WP_012895613.1 | -
3OAR120: 3-oxoacyl-[acyl-carrier-protein] reductase (n-C12:0) | 3-Oxododecanoyl-[acyl-carrier protein] + H+ + Nicotinamide adenine dinucleotide phosphate - reduced <=> (R)-3-Hydroxydodecanoyl-[acyl-carrier protein] + Nicotinamide adenine dinucleotide phosphate | cytosol | 2.3.1.86 | WP_012888730.1 or WP_012888820.1 or WP_012890791.1 or WP_012894046.1 or WP_043652072.1 | -
3HAD120: 3-hydroxyacyl-[acyl-carrier-protein] dehydratase (n-C12:0) | (R)-3-Hydroxydodecanoyl-[acyl-carrier protein] => H2O + Trans-Dodec-2-enoyl-[acyl-carrier protein] | cytosol | 4.2.1.59 | - | -
EAR120x: Enoyl-[acyl-carrier-protein] reductase (NADH) (n-C12:0) | H+ + Nicotinamide adenine dinucleotide - reduced + Trans-Dodec-2-enoyl-[acyl-carrier protein] => Dodecanoyl-ACP (n-C12:0ACP) + Nicotinamide adenine dinucleotide | cytosol | 2.3.1.- | WP_012888792.1 | -
3OAS140: 3-oxoacyl-[acyl-carrier-protein] synthase (n-C14:0) | Dodecanoyl-ACP (n-C12:0ACP) + H+ + Malonyl-[acyl-carrier protein] => 3-Oxotetradecanoyl-[acyl-carrier protein] + Acyl carrier protein + CO2 | cytosol | 2.3.1.86 | WP_012893486.1 or WP_012895582.1 or WP_012895613.1 | -
3OAR140: 3-oxoacyl-[acyl-carrier-protein] reductase (n-C14:0) | 3-Oxotetradecanoyl-[acyl-carrier protein] + H+ + Nicotinamide adenine dinucleotide phosphate - reduced <=> (R)-3-Hydroxytetradecanoyl-[acyl-carrier protein] + Nicotinamide adenine dinucleotide phosphate | cytosol | 2.3.1.86 | WP_012888730.1 or WP_012888820.1 or WP_012890791.1 or WP_012894046.1 or WP_043652072.1 | -
3HAD140: 3-hydroxyacyl-[acyl-carrier-protein] dehydratase (n-C14:0) | (R)-3-Hydroxytetradecanoyl-[acyl-carrier protein] => H2O + Trans-Tetradec-2-enoyl-[acyl-carrier protein] | cytosol | 4.2.1.59 | - | -
EAR140x: Enoyl-[acyl-carrier-protein] reductase (NADH) (n-C14:0) | H+ + Nicotinamide adenine dinucleotide - reduced + Trans-Tetradec-2-enoyl-[acyl-carrier protein] => Myristoyl-ACP (n-C14:0ACP) + Nicotinamide adenine dinucleotide | cytosol | 2.3.1.- | WP_012888792.1 | -
3OAS160: 3-oxoacyl-[acyl-carrier-protein] synthase (n-C16:0) | H+ + Malonyl-[acyl-carrier protein] + Myristoyl-ACP (n-C14:0ACP) => 3-Oxohexadecanoyl-[acyl-carrier protein] + Acyl carrier protein + CO2 | cytosol | 2.3.1.86 | WP_012893486.1 or WP_012895582.1 or WP_012895613.1 | -
3OAR160: 3-oxoacyl-[acyl-carrier-protein] reductase (n-C16:0) | 3-Oxohexadecanoyl-[acyl-carrier protein] + H+ + Nicotinamide adenine dinucleotide phosphate - reduced <=> R-3-hydroxypalmitoyl-[acyl-carrier protein] + Nicotinamide adenine dinucleotide phosphate | cytosol | 2.3.1.86 | WP_012888730.1 or WP_012888820.1 or WP_012890791.1 or WP_012894046.1 or WP_043652072.1 | -
3HAD160: 3-hydroxyacyl-[acyl-carrier-protein] dehydratase (n-C16:0) | R-3-hydroxypalmitoyl-[acyl-carrier protein] => H2O + Trans-Hexadec-2-enoyl-[acyl-carrier protein] | cytosol | 4.2.1.59 | - | -
EAR160x: Enoyl-[acyl-carrier-protein] reductase (NADH) (n-C16:0) | H+ + Nicotinamide adenine dinucleotide - reduced + Trans-Hexadec-2-enoyl-[acyl-carrier protein] => Nicotinamide adenine dinucleotide + Palmitoyl-ACP (n-C16:0ACP) | cytosol | 1.3.1.9 | WP_012888792.1 | -
3OAS180: 3-oxoacyl-[acyl-carrier-protein] synthase (n-C18:0) | H+ + Malonyl-[acyl-carrier protein] + Palmitoyl-ACP (n-C16:0ACP) => 3-Oxooctadecanoyl-[acyl-carrier protein] + Acyl carrier protein + CO2 | cytosol | 2.3.1.41 | WP_012893486.1 or WP_012895582.1 or WP_012895613.1 | -
3OAR180: 3-oxoacyl-[acyl-carrier-protein] reductase (n-C18:0) | 3-Oxooctadecanoyl-[acyl-carrier protein] + H+ + Nicotinamide adenine dinucleotide phosphate - reduced <=> (R)-3-Hydroxyoctadecanoyl-[acyl-carrier protein] + Nicotinamide adenine dinucleotide phosphate | cytosol | 1.1.1.100 | WP_012888730.1 or WP_012888820.1 or WP_012890791.1 or WP_012894046.1 or WP_043652072.1 | -
3HAD180: 3-hydroxyacyl-[acyl-carrier-protein] dehydratase (n-C18:0) | (R)-3-Hydroxyoctadecanoyl-[acyl-carrier protein] => H2O + Trans-octadec-2-enoyl-[acyl-carrier protein] | cytosol | 4.2.1.61 | - | -
EAR180x: Enoyl-[acyl-carrier-protein] reductase (NADH) (n-C18:0) | H+ + Nicotinamide adenine dinucleotide - reduced + Trans-octadec-2-enoyl-[acyl-carrier protein] => Nicotinamide adenine dinucleotide + Octadecanoyl-ACP (n-C18:0ACP) | cytosol | 1.3.1.9 | WP_012888792.1 | -
AACPS1: Acyl-[acyl-carrier-protein] synthetase (n-C14:0) | Acyl carrier protein + ATP + Tetradecanoate (n-C14:0) => AMP + Myristoyl-ACP (n-C14:0ACP) + Diphosphate | cytosol | 6.2.1.20 | WP_012890866.1 | -
AACPS2: Acyl-[acyl-carrier-protein] synthetase  (n-C14:1) | Acyl carrier protein + ATP + Tetradecenoate (n-C14:1) => AMP + Diphosphate + Cis-tetradec-7-enoyl-[acyl-carrier protein] (n-C14:1) | cytosol | 6.2.1.20 | WP_012890866.1 | -
3OAS161: 3-oxoacyl-[acyl-carrier-protein] synthase (n-C16:1) | H+ + Malonyl-[acyl-carrier protein] + Cis-tetradec-7-enoyl-[acyl-carrier protein] (n-C14:1) => 3-oxo-cis-palm-9-eoyl-[acyl-carrier protein] + Acyl carrier protein + CO2 | cytosol | 2.3.1.41 | WP_012893486.1 or WP_012895582.1 or WP_012895613.1 | -
3OAR161: 3-oxoacyl-[acyl-carrier-protein] reductase (n-C16:1) | 3-oxo-cis-palm-9-eoyl-[acyl-carrier protein] + H+ + Nicotinamide adenine dinucleotide phosphate - reduced => (R)-3-hydroxy-cis-palm-9-eoyl-[acyl-carrier protein] + Nicotinamide adenine dinucleotide phosphate | cytosol | 1.1.1.100 | WP_012888730.1 or WP_012888820.1 or WP_012890791.1 or WP_012894046.1 or WP_043652072.1 | -
3HAD161: 3-hydroxyacyl-[acyl-carrier-protein] dehydratase (n-C16:1) | (R)-3-hydroxy-cis-palm-9-eoyl-[acyl-carrier protein] => H2O + Trans-3-cis-9-palmitoleoyl-[acyl-carrier protein] | cytosol | 4.2.1.61 | - | -
EAR161x: Enoyl-[acyl-carrier-protein] reductase (NADH) (n-C16:1) | H+ + Nicotinamide adenine dinucleotide - reduced + Trans-3-cis-9-palmitoleoyl-[acyl-carrier protein] => Cis-hexadec-9-enoyl-[acyl-carrier protein] (n-C16:1) + Nicotinamide adenine dinucleotide | cytosol | 1.3.1.9 | WP_012888792.1 | -
3OAS181: 3-oxoacyl-[acyl-carrier-protein] synthase (n-C18:1) | H+ + Cis-hexadec-9-enoyl-[acyl-carrier protein] (n-C16:1) + Malonyl-[acyl-carrier protein] => 3-oxo-cis-vacc-11-enoyl-[acyl-carrier protein] + Acyl carrier protein + CO2 | cytosol | 2.3.1.179 | WP_012893486.1 or WP_012895582.1 or WP_012895613.1 | -
3OAR181: 3-oxoacyl-[acyl-carrier-protein] reductase (n-C18:1) | 3-oxo-cis-vacc-11-enoyl-[acyl-carrier protein] + H+ + Nicotinamide adenine dinucleotide phosphate - reduced => (R)-3-hydroxy-cis-vacc-11-enoyl-[acyl-carrier protein] + Nicotinamide adenine dinucleotide phosphate | cytosol | 1.1.1.100 | WP_012888730.1 or WP_012888820.1 or WP_012890791.1 or WP_012894046.1 or WP_043652072.1 | -
3HAD181: 3-hydroxyacyl-[acyl-carrier-protein] dehydratase (n-C18:1) | (R)-3-hydroxy-cis-vacc-11-enoyl-[acyl-carrier protein] => H2O + Trans-3-cis-11-vacceoyl-[acyl-carrier protein] | cytosol | 4.2.1.61 | - | -
EAR181x: Enoyl-[acyl-carrier-protein] reductase (NADH) (n-C18:1) | H+ + Nicotinamide adenine dinucleotide - reduced + Trans-3-cis-11-vacceoyl-[acyl-carrier protein] => Nicotinamide adenine dinucleotide + Cis-octadec-11-enoyl-[acyl-carrier protein] (n-C18:1) | cytosol | 1.3.1.9 | WP_012888792.1 | -
AACPS3: Acyl-[acyl-carrier-protein] synthetase  (n-C16:0) | Acyl carrier protein + ATP + Hexadecanoate (n-C16:0) => AMP + Palmitoyl-ACP (n-C16:0ACP) + Diphosphate | cytosol | 6.2.1.20 | WP_012890866.1 | -
AACPS4: Acyl-[acyl-carrier-protein] synthetase  (n-C16:1) | Acyl carrier protein + ATP + Hexadecenoate (n-C16:1) => AMP + Cis-hexadec-9-enoyl-[acyl-carrier protein] (n-C16:1) + Diphosphate | cytosol | - | WP_012890866.1 | -
AACPS5: Acyl-[acyl-carrier-protein] synthetase  (n-C18:1) | Acyl carrier protein + ATP + Octadecenoate (n-C18:1) => AMP + Cis-octadec-11-enoyl-[acyl-carrier protein] (n-C18:1) + Diphosphate | cytosol | - | WP_012890866.1 | -
AACPS6: Acyl-[acyl-carrier-protein] synthetase  (n-C18:0) | Acyl carrier protein + ATP + Octadecanoate (n-C18:0) => AMP + Octadecanoyl-ACP (n-C18:0ACP) + Diphosphate | cytosol | 6.2.1.20 | WP_012890866.1 | -
AACPS7: Acyl-[acyl-carrier-protein] synthetase  (n-C12:0) | Acyl carrier protein + ATP + Dodecanoate (n-C12:0) => AMP + Dodecanoyl-ACP (n-C12:0ACP) + Diphosphate | cytosol | 6.2.1. | WP_012890866.1 | -
AACPS8: Acyl-[acyl-carrier-protein] synthetase  (n-C10:0) | Acyl carrier protein + ATP + Decanoate (n-C10:0) => AMP + Decanoyl-ACP (n-C10:0ACP) + Diphosphate | cytosol | 6.2.1.20 | WP_012890866.1 | -
AACPS9: Acyl-[acyl-carrier-protein] synthetase  (n-C8:0) | Acyl carrier protein + ATP + Octanoate (n-C8:0) => AMP + Octanoyl-ACP (n-C8:0ACP) + Diphosphate | cytosol | 6.2.1. | WP_012890866.1 | -
T2DECAI: Trans-2-decenoyl-ACP isomerase | Trans-Dec-2-enoyl-[acyl-carrier protein] <=> Cis-dec-3-enoyl-[acyl-carrier protein] (n-C10:1) | cytosol | - | - | -
3OAS121: 3-oxoacyl-[acyl-carrier-protein] synthase (n-C12:1) | Cis-dec-3-enoyl-[acyl-carrier protein] (n-C10:1) + H+ + Malonyl-[acyl-carrier protein] => 3-oxo-cis-dodec-5-enoyl-[acyl-carrier protein] + Acyl carrier protein + CO2 | cytosol | 2.3.1.41 | WP_012893486.1 or WP_012895582.1 or WP_012895613.1 | -
3OAR121: 3-oxoacyl-[acyl-carrier-protein] reductase (n-C12:1) | 3-oxo-cis-dodec-5-enoyl-[acyl-carrier protein] + H+ + Nicotinamide adenine dinucleotide phosphate - reduced => (R)-3-hydroxy-cis-dodec-5-enoyl-[acyl-carrier protein] + Nicotinamide adenine dinucleotide phosphate | cytosol | 1.1.1.100 | WP_012888730.1 or WP_012888820.1 or WP_012890791.1 or WP_012894046.1 or WP_043652072.1 | -
3HAD121: 3-hydroxyacyl-[acyl-carrier-protein] dehydratase (n-C12:1) | (R)-3-hydroxy-cis-dodec-5-enoyl-[acyl-carrier protein] => H2O + Trans-3-cis-5-dodecenoyl-[acyl-carrier protein] | cytosol | 4.2.1.61 | - | -
EAR121x: Enoyl-[acyl-carrier-protein] reductase (NADH) (n-C12:1) | H+ + Nicotinamide adenine dinucleotide - reduced + Trans-3-cis-5-dodecenoyl-[acyl-carrier protein] => Cis-dodec-5-enoyl-[acyl-carrier protein] (n-C12:1) + Nicotinamide adenine dinucleotide | cytosol | 1.3.1.9 | WP_012888792.1 | -
3OAS141: 3-oxoacyl-[acyl-carrier-protein] synthase (n-C14:1) | Cis-dodec-5-enoyl-[acyl-carrier protein] (n-C12:1) + H+ + Malonyl-[acyl-carrier protein] => 3-oxo-cis-myristol-7-eoyl-[acyl-carrier protein] + Acyl carrier protein + CO2 | cytosol | 2.3.1.41 | WP_012893486.1 or WP_012895582.1 or WP_012895613.1 | -
3OAR141: 3-oxoacyl-[acyl-carrier-protein] reductase (n-C14:1) | 3-oxo-cis-myristol-7-eoyl-[acyl-carrier protein] + H+ + Nicotinamide adenine dinucleotide phosphate - reduced => (R)-3-hydroxy-cis-myristol-7-eoyl-[acyl-carrier protein] + Nicotinamide adenine dinucleotide phosphate | cytosol | 1.1.1.100 | WP_012888730.1 or WP_012888820.1 or WP_012890791.1 or WP_012894046.1 or WP_043652072.1 | -
3HAD141: 3-hydroxyacyl-[acyl-carrier-protein] dehydratase (n-C14:1) | (R)-3-hydroxy-cis-myristol-7-eoyl-[acyl-carrier protein] => H2O + Trans-3-cis-7-myristoleoyl-[acyl-carrier protein] | cytosol | 4.2.1.61 | - | -
EAR141x: Enoyl-[acyl-carrier-protein] reductase (NADH) (n-C14:1) | H+ + Nicotinamide adenine dinucleotide - reduced + Trans-3-cis-7-myristoleoyl-[acyl-carrier protein] => Nicotinamide adenine dinucleotide + Cis-tetradec-7-enoyl-[acyl-carrier protein] (n-C14:1) | cytosol | 1.3.1.9 | WP_012888792.1 | -
ALAALAr: D-alanine-D-alanine ligase (reversible) | 2 D-Alanine + ATP <=> ADP + D-Alanyl-D-alanine + H+ + Phosphate | cytosol | 6.3.2.4 | WP_012895724.1 or WP_063610302.1 | -
UGMDDS: UDP-N-acetylmuramoyl-L-alanyl-D-glutamyl-meso-2,6-diaminopimeloyl-D-alanyl-D-alanine synthetase | D-Alanyl-D-alanine + ATP + UDP-N-acetylmuramoyl-L-alanyl-D-gamma-glutamyl-meso-2,6-diaminopimelate => ADP + H+ + Phosphate + UDP-N-acetylmuramoyl-L-alanyl-D-glutamyl-meso-2,6-diaminopimeloyl-D-alanyl-D-alanine | cytosol | 6.3.2.10 | WP_012889568.1 | -
PAPPT3: Phospho-N-acetylmuramoyl-pentapeptide-transferase (meso-2,6-diaminopimelate) | Undecaprenyl phosphate + UDP-N-acetylmuramoyl-L-alanyl-D-glutamyl-meso-2,6-diaminopimeloyl-D-alanyl-D-alanine => Undecaprenyl-diphospho-N-acetylmuramoyl-L-alanyl-D-glutamyl-meso-2,6-diaminopimeloyl-D-alanyl-D-alanine + UMP | cytosol | 2.7.8.13 | WP_012889569.1 | -
UAGPT3: UDP-N-acetylglucosamine-N-acetylmuramyl-(pentapeptide)pyrophosphoryl-undecaprenol N-acetylglucosamine transferase | UDP-N-acetyl-D-glucosamine + Undecaprenyl-diphospho-N-acetylmuramoyl-L-alanyl-D-glutamyl-meso-2,6-diaminopimeloyl-D-alanyl-D-alanine => H+ + Undecaprenyl-diphospho-N-acetylmuramoyl-(N-acetylglucosamine)-L-ala-D-glu-meso-2,6-diaminopimeloyl-D-ala-D-ala + UDP | cytosol | 2.4.1.227 | WP_012889572.1 or WP_012892501.1 | -
ETHAAL: Ethanolamine ammonia-lyase | Ethanolamine => Acetaldehyde + Ammonium | cytosol | 4.3.1.7 | - | -
FACOAL100t2pp: Fatty-acid-CoA ligase (decanoate transport via vectoral Co-A coupling) | ATP [cytosol] + Coenzyme A [cytosol] + Decanoate (n-C10:0) [periplasm] + H+ [periplasm] => AMP [cytosol] + Decanoyl-CoA (n-C10:0CoA) [cytosol] + H+ [cytosol] + Diphosphate [cytosol] | several | - | WP_012888283.1 or WP_012888831.1 or WP_012890156.1 or WP_012891433.1 or WP_012892545.1 or WP_012893064.1 | -
FACOAE100: Fatty-acid-CoA thioesterase (decanoate) | Decanoyl-CoA (n-C10:0CoA) + H2O => Coenzyme A + Decanoate (n-C10:0) + H+ | cytosol | 3.1.2.2 | WP_012894734.1 | -
FACOAL120t2pp: Fatty-acid-CoA ligase (dodecanoate transport via vectoral Co-A coupling) | ATP [cytosol] + Coenzyme A [cytosol] + Dodecanoate (n-C12:0) [periplasm] + H+ [periplasm] => AMP [cytosol] + Dodecanoyl-CoA (n-C12:0CoA) [cytosol] + H+ [cytosol] + Diphosphate [cytosol] | several | - | WP_012888283.1 or WP_012888831.1 or WP_012890156.1 or WP_012891433.1 or WP_012892545.1 or WP_012893064.1 | -
FACOAE120: Fatty-acid-CoA thioesterase (dodecanoate) | Dodecanoyl-CoA (n-C12:0CoA) + H2O => Coenzyme A + Dodecanoate (n-C12:0) + H+ | cytosol | 3.1.2.2 | WP_012894734.1 | -
FACOAL140t2pp: Fatty-acid-CoA ligase (tetradecanoate transport via vectoral Co-A coupling) | ATP [cytosol] + Coenzyme A [cytosol] + H+ [periplasm] + Tetradecanoate (n-C14:0) [periplasm] => AMP [cytosol] + H+ [cytosol] + Diphosphate [cytosol] + Tetradecanoyl-CoA (n-C14:0CoA) [cytosol] | several | - | WP_012888283.1 or WP_012888831.1 or WP_012890156.1 or WP_012891433.1 or WP_012892545.1 or WP_012893064.1 | -
FACOAE140: Fatty-acid-CoA thioesterase (tetradecanoate) | H2O + Tetradecanoyl-CoA (n-C14:0CoA) => Coenzyme A + H+ + Tetradecanoate (n-C14:0) | cytosol | 3.1.2.2 | WP_012894734.1 | -
FACOAL141t2pp: Fatty-acid-CoA ligase (tetradecenoate transport via vectoral Co-A coupling) | ATP [cytosol] + Coenzyme A [cytosol] + H+ [periplasm] + Tetradecenoate (n-C14:1) [periplasm] => AMP [cytosol] + H+ [cytosol] + Diphosphate [cytosol] + Tetradecenoyl-CoA (n-C14:1CoA) [cytosol] | several | - | WP_012888283.1 or WP_012888831.1 or WP_012890156.1 or WP_012891433.1 or WP_012892545.1 or WP_012893064.1 | -
FACOAE141: Fatty-acid-CoA thioesterase (tetradecenoate) | H2O + Tetradecenoyl-CoA (n-C14:1CoA) => Coenzyme A + H+ + Tetradecenoate (n-C14:1) | cytosol | - | WP_012894734.1 | -
FACOAL160t2pp: Fatty-acid-CoA ligase (hexadecanoate transport via vectoral Co-A coupling) | ATP [cytosol] + Coenzyme A [cytosol] + H+ [periplasm] + Hexadecanoate (n-C16:0) [periplasm] => AMP [cytosol] + H+ [cytosol] + Palmitoyl-CoA (n-C16:0CoA) [cytosol] + Diphosphate [cytosol] | several | - | WP_012888283.1 or WP_012888831.1 or WP_012890156.1 or WP_012891433.1 or WP_012892545.1 or WP_012893064.1 | -
FACOAE160: Fatty-acid-CoA thioesterase (hexadecanoate) | H2O + Palmitoyl-CoA (n-C16:0CoA) => Coenzyme A + H+ + Hexadecanoate (n-C16:0) | cytosol | 3.1.2.22 | WP_012894734.1 | -
FACOAL161t2pp: Fatty-acid-CoA ligase (hexadecenoate transport via vectoral Co-A coupling) | ATP [cytosol] + Coenzyme A [cytosol] + H+ [periplasm] + Hexadecenoate (n-C16:1) [periplasm] => AMP [cytosol] + H+ [cytosol] + Hexadecenoyl-CoA (n-C16:1CoA) [cytosol] + Diphosphate [cytosol] | several | - | WP_012888283.1 or WP_012888831.1 or WP_012890156.1 or WP_012891433.1 or WP_012892545.1 or WP_012893064.1 | -
FACOAE161: Fatty-acid-CoA thioesterase (hexadecenoate) | H2O + Hexadecenoyl-CoA (n-C16:1CoA) => Coenzyme A + H+ + Hexadecenoate (n-C16:1) | cytosol | - | WP_012894734.1 | -
FACOAL180t2pp: Fatty-acid-CoA ligase (octadecanoate transport via vectoral Co-A coupling) | ATP [cytosol] + Coenzyme A [cytosol] + H+ [periplasm] + Octadecanoate (n-C18:0) [periplasm] => AMP [cytosol] + H+ [cytosol] + Diphosphate [cytosol] + Stearoyl-CoA (n-C18:0CoA) [cytosol] | several | - | WP_012888283.1 or WP_012888831.1 or WP_012890156.1 or WP_012891433.1 or WP_012892545.1 or WP_012893064.1 | -
FACOAE180: Fatty-acid-CoA thioesterase (octadecanoate) | H2O + Stearoyl-CoA (n-C18:0CoA) => Coenzyme A + H+ + Octadecanoate (n-C18:0) | cytosol | 3.1.2.2 | WP_012894734.1 | -
FACOAL181t2pp: Fatty-acid-CoA ligase (octadecenoate transport via vectoral Co-A coupling) | ATP [cytosol] + Coenzyme A [cytosol] + H+ [periplasm] + Octadecenoate (n-C18:1) [periplasm] => AMP [cytosol] + H+ [cytosol] + Octadecenoyl-CoA (n-C18:1CoA) [cytosol] + Diphosphate [cytosol] | several | - | WP_012888283.1 or WP_012888831.1 or WP_012890156.1 or WP_012891433.1 or WP_012892545.1 or WP_012893064.1 | -
FACOAE181: Fatty-acid-CoA thioesterase (octadecenoate) | H2O + Octadecenoyl-CoA (n-C18:1CoA) => Coenzyme A + H+ + Octadecenoate (n-C18:1) | cytosol | - | WP_012894734.1 | -
FACOAL60t2pp: Fatty-acid-CoA ligase (hexanoate transport via vectoral Co-A coupling) | ATP [cytosol] + Coenzyme A [cytosol] + H+ [periplasm] + Hexanoate (n-C6:0) [periplasm] => AMP [cytosol] + H+ [cytosol] + Hexanoyl-CoA (n-C6:0CoA) [cytosol] + Diphosphate [cytosol] | several | - | WP_012888283.1 or WP_012888831.1 or WP_012890156.1 or WP_012891433.1 or WP_012892545.1 or WP_012893064.1 | -
FACOAE60: Fatty-acid-CoA thioesterase (hexanoate) | H2O + Hexanoyl-CoA (n-C6:0CoA) => Coenzyme A + H+ + Hexanoate (n-C6:0) | cytosol | - | WP_012894734.1 | -
FACOAL80t2pp: Fatty-acid-CoA ligase (octanoate transport via vectoral Co-A coupling) | ATP [cytosol] + Coenzyme A [cytosol] + H+ [periplasm] + Octanoate (n-C8:0) [periplasm] => AMP [cytosol] + H+ [cytosol] + Octanoyl-CoA (n-C8:0CoA) [cytosol] + Diphosphate [cytosol] | several | - | WP_012888283.1 or WP_012888831.1 or WP_012890156.1 or WP_012891433.1 or WP_012892545.1 or WP_012893064.1 | -
FACOAE80: Fatty-acid-CoA thioesterase (octanoate) | H2O + Octanoyl-CoA (n-C8:0CoA) => Coenzyme A + H+ + Octanoate (n-C8:0) | cytosol | - | WP_012894734.1 | -
G1PACT: Glucosamine-1-phosphate N-acetyltransferase | Acetyl-CoA + D-Glucosamine 1-phosphate => N-Acetyl-D-glucosamine 1-phosphate + Coenzyme A + H+ | cytosol | 2.3.1.157 | WP_012894979.1 | -
UAGDP: UDP-N-acetylglucosamine diphosphorylase | N-Acetyl-D-glucosamine 1-phosphate + H+ + UTP => Diphosphate + UDP-N-acetyl-D-glucosamine | cytosol | 2.7.7.23 | WP_012894979.1 | -
UAGCVT: UDP-N-acetylglucosamine 1-carboxyvinyltransferase | Phosphoenolpyruvate + UDP-N-acetyl-D-glucosamine => Phosphate + UDP-N-acetyl-3-O-(1-carboxyvinyl)-D-glucosamine | cytosol | 2.5.1.7 | WP_012887161.1 or WP_012889604.1 | -
UAPGR: UDP-N-acetylenolpyruvoylglucosamine reductase | H+ + Nicotinamide adenine dinucleotide phosphate - reduced + UDP-N-acetyl-3-O-(1-carboxyvinyl)-D-glucosamine => Nicotinamide adenine dinucleotide phosphate + UDP-N-acetylmuramate | cytosol | 1.3.1.98 | WP_012887509.1 | -
UAMAS: UDP-N-acetylmuramoyl-L-alanine synthetase | L-Alanine + ATP + UDP-N-acetylmuramate => ADP + H+ + Phosphate + UDP-N-acetylmuramoyl-L-alanine | cytosol | 6.3.2.8 | WP_012889574.1 | -
UAMAGS: UDP-N-acetylmuramoyl-L-alanyl-D-glutamate synthetase | ATP + D-Glutamate + UDP-N-acetylmuramoyl-L-alanine => ADP + H+ + Phosphate + UDP-N-acetylmuramoyl-L-alanyl-D-glutamate | cytosol | 6.3.2.9 | WP_012889570.1 | -
UAAGDS: UDP-N-acetylmuramoyl-L-alanyl-D-glutamyl-meso-2,6-diaminopimelate synthetase | Meso-2,6-Diaminoheptanedioate + ATP + UDP-N-acetylmuramoyl-L-alanyl-D-glutamate => ADP + H+ + Phosphate + UDP-N-acetylmuramoyl-L-alanyl-D-gamma-glutamyl-meso-2,6-diaminopimelate | cytosol | 6.3.2.13 | WP_012887664.1 or WP_012889567.1 | -
G1PCTYT: Alpha-D-glucose cytidylyltransferase | CTP + D-Glucose 1-phosphate + H+ <=> Diphosphate + CDP-glucose | cytosol | 2.7.7.33 | WP_012887405.1 | -
CDPGLC46DH: CDP glucose 4 6 dehydratase | CDP-glucose => H2O + CDP-4-dehydro-6-deoxy-D-glucose | cytosol | 4.2.1.45 | - | -
CDP4D6DGLCRx: CDP 4 dehydro 6 deoxyglucose reductase | H+ + Nicotinamide adenine dinucleotide - reduced + CDP-4-dehydro-6-deoxy-D-glucose => H2O + Nicotinamide adenine dinucleotide + CDP-4-dehydro-3-6-dideoxy-D-glucose | cytosol | - | - | -
CDPABEQS: CDP abequose synthase | H+ + Nicotinamide adenine dinucleotide - reduced + CDP-4-dehydro-3-6-dideoxy-D-glucose => Nicotinamide adenine dinucleotide + CDP-abequose | cytosol | - | - | -
UDCPAT: Abequosyl transferase | CDP-abequose + Undecaprenyl diphosphate galactose-rhamnose-mannose => CDP + H+ + Undecaprenyl diphosphate galactose-rhamnose-mannose-abequose | cytosol | - | - | -
OACT: O-antigen Acetyl-Transferase | Acetyl-CoA + Undecaprenyl diphosphate galactose-rhamnose-mannose-abequose => Coenzyme A + Undecaprenyl diphosphate galactose-rhamnose-mannose-abequose-acetyl | cytosol | - | - | -
G1PTT: Glucose-1-phosphate thymidylyltransferase | DTTP + D-Glucose 1-phosphate + H+ => DTDPglucose + Diphosphate | cytosol | 2.7.7.24 | WP_012887405.1 | -
TDPGDH: DTDPglucose 4,6-dehydratase | DTDPglucose => DTDP-4-dehydro-6-deoxy-D-glucose + H2O | cytosol | 4.2.1.46 | WP_012887942.1 or WP_012892938.1 | -
TDPDRE: DTDP-4-dehydrorhamnose 3,5-epimerase | DTDP-4-dehydro-6-deoxy-D-glucose => DTDP-4-dehydro-6-deoxy-L-mannose | cytosol | 5.1.3.13 | WP_012887403.1 or WP_012887420.1 | -
TDPDRR: DTDP-4-dehydrorhamnose reductase | DTDP-4-dehydro-6-deoxy-L-mannose + H+ + Nicotinamide adenine dinucleotide phosphate - reduced => DTDP-L-rhamnose + Nicotinamide adenine dinucleotide phosphate | cytosol | 1.1.1.133 | WP_012887402.1 or WP_012895553.1 | -
UDCPRT: Rhamnosyl transferase | DTDP-L-rhamnose + Undecaprenyl diphosphate galactose => DTDP + H+ + Undecaprenyl diphosphate galactose-rhamnose | cytosol | - | - | -
UDCPMT: Mannosyl transferase | GDP-D-mannose + Undecaprenyl diphosphate galactose-rhamnose => GDP + H+ + Undecaprenyl diphosphate galactose-rhamnose-mannose | cytosol | - | - | -
GALUi: UTP-glucose-1-phosphate uridylyltransferase (irreversible) | D-Glucose 1-phosphate + H+ + UTP => Diphosphate + UDPglucose | cytosol | 2.7.7.9 | WP_012892939.1 or WP_012895020.1 | -
UDPGD: UDPglucose 6-dehydrogenase | H2O + 2 Nicotinamide adenine dinucleotide + UDPglucose => 3 H+ + 2 Nicotinamide adenine dinucleotide - reduced + UDP-D-glucuronate | cytosol | 1.1.1.22 | WP_012887153.1 or WP_012887424.1 or WP_012888084.1 | -
GF6PTA: Glutamine-fructose-6-phosphate transaminase | D-Fructose 6-phosphate + L-Glutamine => D-Glucosamine 6-phosphate + L-Glutamate | cytosol | 2.6.1.16 | WP_012887882.1 or WP_012888164.1 or WP_012892731.1 | -
PGAMT: Phosphoglucosamine mutase | D-Glucosamine 1-phosphate <=> D-Glucosamine 6-phosphate | cytosol | 5.4.2.10 | - | -
GLUR: Glutamate racemase | D-Glutamate <=> L-Glutamate | cytosol | 5.1.1.3 | WP_043651586.1 | -
MI1PP: Myo-inositol 1-phosphatase | H2O + 1D-myo-Inositol 1-phosphate => Myo-Inositol + Phosphate | cytosol | 3.1.3.25 | WP_012887624.1 or WP_012889676.1 or WP_012892061.1 or WP_012893215.1 or WP_086012332.1 | -
MPTGex: Murein polymerizing transglycosylase | 2 Undecaprenyl-diphospho-N-acetylmuramoyl-(N-acetylglucosamine)-L-ala-D-glu-meso-2,6-diaminopimeloyl-D-ala-D-ala => 2 H+ + Two linked disacharide pentapeptide murein units (uncrosslinked, middle of chain) + 2 Undecaprenyl diphosphate | extracellular space | - | WP_012894558.1 | -
MCTP1Aex: Murein crosslinking transpeptidase 1A:(A2pm->D-ala) (periplasm) | Two linked disacharide pentapeptide murein units (uncrosslinked, middle of chain) => D-Alanine + Two disacharide linked murein units, pentapeptide crosslinked tetrapeptide (A2pm->D-ala) (middle of chain) | extracellular space | - | WP_012894558.1 | -
MCTP1Bex: Murein crosslinking transpeptidase 1B:(A2pm->A2pm) (periplasm) | Two linked disacharide pentapeptide murein units (uncrosslinked, middle of chain) => D-Alanyl-D-alanine + Two disacharide linked murein units, pentapeptide corsslinked tripeptide (A2pm->A2pm) (middle of chain) | extracellular space | - | WP_012894558.1 | -
MPTG2ex: Murein polymerizing transglycosylase 2 (three linked units) | Two linked disacharide pentapeptide murein units (uncrosslinked, middle of chain) + Undecaprenyl-diphospho-N-acetylmuramoyl-(N-acetylglucosamine)-L-ala-D-glu-meso-2,6-diaminopimeloyl-D-ala-D-ala => H+ + Three linked disacharide pentapeptide murein units (uncrosslinked, middle of chain) + Undecaprenyl diphosphate | extracellular space | - | WP_012894558.1 | -
MCTP2Aex: Murein crosslinking transpeptidase 1A:(A2pm->D-ala) (periplasm) | Three linked disacharide pentapeptide murein units (uncrosslinked, middle of chain) => 2 D-Alanine + Three disacharide linked murein units (pentapeptide crosslinked tetrapeptide (A2pm->D-ala) tetrapeptide corsslinked tetrapeptide (A2pm->D-ala)) (middle of chain) | extracellular space | - | WP_012894558.1 | -
UDCPDP: Undecaprenyl-diphosphatase | H2O + Undecaprenyl diphosphate => H+ + Phosphate + Undecaprenyl phosphate | cytosol | - | WP_012889167.1 or WP_043654667.1 | -
UDCPGT: Undecaprenol-phosphate galactosephosphotransferase | 2 H+ + Undecaprenyl phosphate + UDPgalactose => UMP + Undecaprenyl diphosphate galactose | cytosol | - | - | -
GDPMNP: GDP-mannose phyrophosphatase | GDP-D-mannose + H2O => GMP + 2 H+ + D-Mannose 1-phosphate | cytosol | 3.6.1.21 | WP_081453019.1 | -
MAN1PT2: Mannose-1-phosphate guanylyltransferase (GDP) | GDP + H+ + D-Mannose 1-phosphate => GDP-D-mannose + Phosphate | cytosol | 2.7.7.22 | WP_012888114.1 or WP_012888965.1 | -